# Butanoate metabolism - Thiorhodovibrio litoralis
KEGG pathway tlr00650
Organism: Thiorhodovibrio litoralis (Prokaryotes > Bacteria > other Gammaproteobacteria > Thiorhodovibrio)
Projected from a reference pathway through KEGG orthologs, so not all of it need apply to this organism.
Class: Metabolism > Carbohydrate metabolism

GABA (gamma-Aminobutyrate) shunt (module M00027, partly present):
1. L-Glutamate => 4-Aminobutanoate. L-Glutamate <=> 4-Aminobutanoate + CO2 (R00261, EC 4.1.1.15). Catalysed by glutamate decarboxylase: gadB (Thiosp_03813).
2. 4-Aminobutanoate <=> Succinate semialdehyde. 4-Aminobutanoate + 2-Oxoglutarate <=> Succinate semialdehyde + L-Glutamate (R01648, EC 2.6.1.19). Catalysed by 5-aminovalerate/4-aminobutyrate aminotransferase: gabT (Thiosp_04533).
3. Succinate semialdehyde => Succinate. Succinate semialdehyde + NAD+ + H2O <=> Succinate + NADH + H+ (R00713, EC 1.2.1.16). Catalysed by succinate-semialdehyde dehydrogenase / glutarate-semialdehyde dehydrogenase: gabD1 (Thiosp_01213), sad_1 (Thiosp_01763), sad_2 (Thiosp_02212). Alternatively: Succinate semialdehyde + NADP+ + H2O <=> Succinate + NADPH + H+ (R00714, EC 1.2.1.16, 1.2.1.79). Catalysed by succinate-semialdehyde dehydrogenase / glutarate-semialdehyde dehydrogenase: gabD1, sad_1, sad_2.

Further reactions:
- Succinate <=> Fumarate. Quinone + Succinate <=> Hydroquinone + Fumarate (R02164, EC 1.3.5.1). Catalysed by succinate dehydrogenase flavoprotein subunit: frdA (Thiosp_02571), sdhA (Thiosp_03028); succinate dehydrogenase iron-sulfur subunit: frdB (Thiosp_02570), sdhB (Thiosp_03029); succinate dehydrogenase cytochrome b subunit: sdhC_1 (Thiosp_02572), sdhC_2 (Thiosp_03026); succinate dehydrogenase membrane anchor subunit: sdhD (Thiosp_03027).
- Pyruvate => (S)-2-Acetolactate. (S)-2-Acetolactate + CO2 <=> 2 Pyruvate (R00226, EC 2.2.1.6). Catalysed by acetolactate synthase I/II/III large subunit: ilvI (Thiosp_00937), ilvB (Thiosp_01583); acetolactate synthase I/III small subunit: ilvH (Thiosp_00938).
- (S)-2-Acetolactate => (R)-Acetoin. (S)-2-Acetolactate <=> (R)-Acetoin + CO2 (R02948, EC 4.1.1.5). Catalysed by acetolactate decarboxylase: aldB (Thiosp_02392).
- Pyruvate => Acetyl-CoA. 2 Reduced ferredoxin + Acetyl-CoA + CO2 + 2 H+ <=> 2 Oxidized ferredoxin + Pyruvate + CoA (R01196, EC 1.2.7.1, 1.2.7.11). Catalysed by 2-oxoglutarate/2-oxoacid ferredoxin oxidoreductase subunit alpha: korA (Thiosp_00509); 2-oxoglutarate/2-oxoacid ferredoxin oxidoreductase subunit beta: korB (Thiosp_00510); pyruvate-ferredoxin/flavodoxin oxidoreductase: nifJ (Thiosp_01649).
- Glutaconyl-1-CoA => Crotonoyl-CoA. Glutaconyl-1-CoA <=> Crotonoyl-CoA + CO2 (R03028, EC 1.3.8.6, 7.2.4.5). Catalysed by carboxybiotin decarboxylase: gcdB (Thiosp_03768).

Compounds on the reference map, across all species:
Pyruvate; Acetyl-CoA; L-Glutamate; 2-Oxoglutarate; Succinate; Succinyl-CoA; Fumarate; Methanol; Butanoyl-CoA; Acetoacetate; Acetone; Succinate semialdehyde; Butanoic acid; Acetoacetyl-CoA; 4-Aminobutanoate; (S)-3-Hydroxy-3-methylglutaryl-CoA; (R)-Malate; Diacetyl; (R)-Acetoin; Crotonoyl-CoA; 4-Hydroxybutanoic acid; (R)-3-Hydroxybutanoate; (S)-3-Hydroxybutanoyl-CoA; Maleic acid; Butanal; (S)-Acetoin; Propan-2-ol; Vinylacetyl-CoA; Glutaconyl-1-CoA; Butanoylphosphate; 2-Hydroxyglutarate; (R,R)-Butane-2,3-diol; (S,S)-Butane-2,3-diol; 2-Hydroxyglutaryl-CoA; (R)-3-Hydroxybutanoyl-CoA; (R)-3-((R)-3-Hydroxybutanoyloxy)butanoate; (S)-2-Acetolactate; 1-Butanol; Poly-beta-hydroxybutyrate; 3-Butynoate; 3-Butyn-1-al; 3-Butyn-1-ol; 4-Hydroxybutyryl-CoA; Methyl acetate; meso-2,3-Butanediol; Propane; Butane

Related pathways:
- Glycolysis / Gluconeogenesis; Citrate cycle (TCA cycle); Alanine, aspartate and glutamate metabolism; Arginine and proline metabolism; Pyruvate metabolism; Vitamin B6 metabolism
